Organism: Acaromyces ingoldii. Proteins placed by automatic annotation (unreviewed entries).

Sub-pathway: L-alanine and anthranilate from L-kynurenine
Step 1 of 1: kynureninase (EC 3.7.1.3). Genes: BNA5 (FA10DRAFT_302325, A0A316YHL6)
  L-kynurenine + H2O = anthranilate + L-alanine + H(+) [RHEA:16813]
  3-hydroxy-L-kynurenine + H2O = 3-hydroxyanthranilate + L-alanine + H(+) [RHEA:25143]

Pathway: L-kynurenine degradation (amino-acid degradation) in Acaromyces ingoldii.
